EMBL GEMs Lactobacillus herbarum TCF032 E4, a genome-scale metabolic model of Lactobacillus herbarum TCF032 E4: subsystems with one or two reactions
The model file names no subsystems; reactions are grouped by the subsystem or pathway that their identifiers have in BiGG, VMH, KEGG or MetaCyc, so a group may be only a fragment of its pathway.

Glycolysis
1. Dehydrogluconokinase (2DHGLCK), EC 2.7.1.13
   ATP + 2 H+ + 2-Dehydro-D-gluconate => ADP + 6-Phospho-2-dehydro-D-gluconate  (cytosol)
   Genes: WP_047998584.1
2. Phosphogluconate 2 dehydrogenase (PGLCNDH), EC 1.1.1.43
   NADPH + 6-Phospho-2-dehydro-D-gluconate <=> 6-Phospho-D-gluconate + 2 H+ + NADP+  (cytosol)
   Genes: WP_048000422.1

Carbohydrate Metabolism
1. Acetolactate decarboxylase (ACLDC), EC 4.1.1.5
   (S)-2-Acetolactate + H+ => CO2 + R Acetoin  (cytosol)
   Genes: WP_047999855.1

Fatty Acid Degradation
1. Acyl-CoA dehydrogenase (butanoyl-CoA) (ACOAD1), EC 1.3.99.2
   Crotonoyl-CoA + H+ + NADH => Butanoyl-CoA + NAD+  (cytosol)
   Genes: WP_047998723.1
2. Acyl-CoA dehydrogenase (hexanoyl-CoA) (ACOAD2), EC 1.3.1.44
   H+ + Trans-Hex-2-enoyl-CoA + NADH => Hexanoyl-CoA (n-C6:0CoA) + NAD+  (cytosol)
   Genes: WP_047998723.1

Vitamins & Cofactor Biosynthesis
1. [acyl-carrier-protein] phosphodiesterase (ACPpds), EC 3.1.4.14
   Acyl carrier protein + H2O => Apoprotein + H+ + Pantetheine 4'-phosphate  (cytosol)
   Genes: WP_047999130.1

Pyruvate Met
1. Acylphosphatase (2) (ACYP_2), EC 3.6.1.7
   Acetyl phosphate + H2O => Acetate + H+ + Phosphate  (cytosol)
   Genes: WP_047999536.1

Nucleotides
1. Adenylate kinase (d form) (ADKd)
   DAMP + DATP <=> 2 DADP  (cytosol)
   Genes: WP_047999195.1
2. Sulfate adenylyltransferase (SADT), EC 2.7.7.4
   ATP + H+ + Sulfate => Adenosine 5'-phosphosulfate + Diphosphate  (cytosol)
   Genes: WP_048000617.1

Purine metabolism (De novo)
1. Phosphoribosylaminoimidazole carboxylase  ATP dependent (AIRC1)
   5-amino-1-(5-phospho-D-ribosyl)imidazole + ATP + CO2 + H2O => 5-amino-1-(5-phospho-D-ribosyl)imidazole-4-carboxylate + ADP + 2 H+ + Phosphate  (cytosol)
   Genes: WP_048000377.1 and WP_048000378.1

Glycerolipid metabolism
1. Alcohol dehydrogenase  glycerol  NADP (ALCD19y), EC 1.1.1.72
   D-Glyceraldehyde + H+ + NADPH => Glycerol + NADP+  (cytosol)
   Genes: WP_047999433.1
2. Dihydroxyacetone kinase (DHAK), EC 2.7.1.29
   ATP + Dihydroxyacetone => ADP + Dihydroxyacetone phosphate + H+  (cytosol)
   Genes: WP_047998728.1 or WP_047999216.1

Redox Metabolism
1. Aldehyde dehydrogenase  formaldehyde  NAD (ALDD1), EC 1.2.1.46
   Formaldehyde + H2O + NAD+ => Formate + 2 H+ + NADH  (cytosol)
   Genes: WP_047999803.1 or WP_048000657.1

Alternate Carbon and Nitrogen source, Amines and Polyamines Metabolism
1. CHOLINE-SULFATASE-RXN (CHOLSH), EC 3.1.6.6
   H2O + Choline sulfate => Choline + H+ + Sulfate  (cytosol)

Other Amino Acid Metabolism
1. D amino acid oxidase (DALAOX), EC 1.4.3.3
   D-Alanine + H2O + O2 => Hydrogen peroxide + Ammonium + Pyruvate  (cytosol)
   Genes: WP_047999681.1

Secondary transporters
1. 2-dehydro-3-deoxy-D-gluconate transport via proton symport, reversible (DDGLCNt2r)
   2-Dehydro-3-deoxy-D-gluconate [extracellular space] + H+ [extracellular space] <=> 2-Dehydro-3-deoxy-D-gluconate [cytosol] + H+ [cytosol]
   Genes: WP_047998587.1
2. D sorbitol transport in via proton symport (SBTt2)
   H+ [extracellular space] + D-Sorbitol [extracellular space] => H+ [cytosol] + D-Sorbitol [cytosol]
   Genes: WP_047998758.1

Fatty Acid Metabolism
1. Palmitoyl CoA desaturase  n C160CoA   n C161CoA (DESAT16), EC 1.14.19.1
   H+ + NADPH + O2 + Palmitoyl-CoA (n-C16:0CoA) => 2 H2O + Hexadecenoyl-CoA (n-C16:1CoA) + NADP+  (cytosol)
2. Stearoyl CoA desaturase  n C180CoA   n C181CoA (DESAT18), EC 1.14.19.1
   H+ + NADPH + O2 + Stearoyl-CoA (n-C18:0CoA) => 2 H2O + NADP+ + Octadecenoyl-CoA (n-C18:1CoA)  (cytosol)

Folate biosynthesis
1. Dihydroneopterin aldolase (DHNPA_1)
   Dihydroneopterin => Glycolaldehyde + 2 Amino 4 hydroxy 6 hydroxymethyl 7 8 dihydropteridine  (cytosol)
   Genes: WP_048000865.1 or WP_048000866.1
2. Dihydropteroate synthase (DHPS)
   4-Aminobenzoate + 2 Amino 4 hydroxy 6 hydroxymethyl 7 8 dihydropteridine => Dihydropteroate + H2O  (cytosol)
   Genes: WP_048000861.1

Riboflavin metabolism
1. GTP cyclohydrolase II (GTPCII)
   GTP + 3 H2O => Formate + 2 H+ + Diphosphate + 2 5 Diamino 6 hydroxy 4 5 phosphoribosylamino pyrimidine  (cytosol)
   Genes: WP_047999483.1
2. Diaminohydroxyphosphoribosylaminopyrimidine deaminase (DHPPDA)
   H+ + H2O + 2 5 Diamino 6 hydroxy 4 5 phosphoribosylamino pyrimidine => 5-Amino-6-(5'-phosphoribosylamino)uracil + Ammonium  (cytosol)

Polyprenyl Metabolism
1. Decaprenyl synthase (DPPS), EC 2.5.1.91
   Farnesyl diphosphate + 7 Isopentenyl diphosphate => 7 Diphosphate + All trans Decaprenyl diphosphate  (cytosol)
2. Undecaprenyl-diphosphate synthase (UDPDPS)
   Isopentenyl diphosphate + All trans Decaprenyl diphosphate => Diphosphate + Undecaprenyl diphosphate  (cytosol)
   Genes: WP_082137328.1

Fructose and mannose metabolism
1. D Fructose 1 phosphate D glyceraldehyde 3 phosphate lyase (FBA2), EC 4.1.2.13
   D-Fructose 1-phosphate <=> Dihydroxyacetone phosphate + D-Glyceraldehyde  (cytosol)
   Genes: WP_048000928.1
2. D sorbitol dehydrogenase  D fructose producing (SBTD_D2), EC 1.1.1.15
   NAD+ + D-Sorbitol => D-Fructose + H+ + NADH  (cytosol)
   Genes: WP_047998552.1

Methane metabolism
1. Formate dehydrogenase (FDH), EC 1.2.1.2
   Formate + NAD+ => CO2 + NADH  (cytosol)

Phosphate and sulfur
1. FmnRD dependent monooxygenase  methanesulfonate (FDMO_1)
   Methanesulfonate + O2 + Flavin mononucleotide reduced => Formaldehyde + FMN + H+ + H2O + Sulfite  (cytosol)

Galactose metabolism
1. Galactose 1 phosphate uridylyltransferase (GALT), EC 2.7.7.64
   Alpha-D-Galactose 1-phosphate + H+ + UTP <=> Diphosphate + UDPgalactose  (cytosol)
   Genes: WP_047998518.1
2. Raffinose galactohydrolase (RAFGH), EC 3.2.1.22
   H2O + Raffinose => D-Galactose + Sucrose  (cytosol)
   Genes: WP_047998523.1

Glycine, serine and threonine metabolism
1. Glycine-cleavage complex (GCCa), EC 1.4.4.2
   Glycine + H+ + Lipoylprotein => CO2 + S Aminomethyldihydrolipoylprotein  (cytosol)

One carbon pool by folate
1. Glycine cleavage complex (GCCb), EC 2.1.2.10
   5,6,7,8-Tetrahydrofolate + S Aminomethyldihydrolipoylprotein => 5,10-Methylenetetrahydrofolate + Ammonium + Dihydrolipolprotein  (cytosol)

Glutathione metabolism
1. Glutathione peridoxase (GTHPi), EC 1.11.1.9
   2 Reduced glutathione + Hydrogen peroxide => Oxidized glutathione + 2 H2O  (cytosol)
   Genes: WP_047998769.1

Central Metabolism
1. Inositol 2-dehydrogenase (INS2D), EC 1.1.1.18
   Myo-Inositol + NAD+ => H+ + NADH + 2-Inosose  (cytosol)
   Genes: WP_047999235.1
2. 2-ketoglutarate ferredoxin oxidoreductase (OOR2r)
   2-Oxoglutarate + CoA + Ferredoxin (oxidized form 4:2) => CO2 + H+ + Succinyl-CoA + Ferredoxin (reduced form 4:2)  (cytosol)

ATP-driven transport
1. L-lysine transport via ABC system (LYSabc), EC 3.6.3.21
   ATP [cytosol] + H2O [cytosol] + L-Lysine [extracellular space] => ADP [cytosol] + H+ [cytosol] + L-Lysine [cytosol] + Phosphate [cytosol]
   Genes: WP_047999164.1

Inositol phosphate metabolism
1. Myo Inositol 1 phosphate synthase (MI1PS), EC 5.5.1.4
   D-Glucose 6-phosphate => 1D-myo-Inositol 1-phosphate  (cytosol)

NAD Metabolism
1. Nicotinate-mononucleotide adenylyltransferase (NADS2), EC 6.3.5.1
   ATP + Deamino-NAD+ + L-Glutamine + H2O => AMP + L-Glutamate + H+ + NAD+ + Diphosphate  (cytosol)
   Genes: WP_047998686.1
2. Purine nucleoside phosphorylase (PNP), EC 2.4.2.1
   Phosphate + N Ribosylnicotinamide C11H15N2O5 <=> H+ + Nicotinamide + Alpha-D-Ribose 1-phosphate  (cytosol)

Nicotinate and nicotinamide metabolism
1. NAPRTase (NAPRT), EC 2.4.2.11
   H+ + Nicotinate + 5-Phospho-alpha-D-ribose 1-diphosphate => Nicotinate D-ribonucleotide + Diphosphate  (cytosol)
   Genes: WP_047998896.1

Biomass and maintenance functions
1. Nucleoside-triphosphatase (ATP) (NTP1), EC 3.6.4.9
   ATP + H2O => ADP + H+ + Phosphate  (cytosol)
   Genes: WP_047999598.1 or WP_047999632.1 or WP_047999852.1
2. ATP maintenance requirement (ATPM), EC 3.6.1.15, 3.6.1.3, 3.6.1.5
   ATP + H2O => ADP + H+ + Phosphate  (cytosol)
   Genes: none (spontaneous)

Nitrogen metabolism
1. Nitrite Reductase (Menaquinole-8, periplasm) (NTRIR4pp)
   3 Menaquinol 8 [cytosol] + 2 H+ [periplasm] + Nitrite [periplasm] => 3 Menaquinone 8 [cytosol] + 2 H2O [periplasm] + Ammonium [periplasm]

Sulfur metabolism
1. PAPSSH, EC 3.6.2.2
   H2O + 3'-Phosphoadenylyl sulfate => 2 H+ + Adenosine 3',5'-bisphosphate + Sulfate  (cytosol)
2. Sulfite reductase (ferredoxin dependent) (SULR3)
   8 H+ + Sulfite + 3 Ferredoxin (reduced form 4:2) => 3 H2O + Hydrogen sulfide + 3 Ferredoxin (oxidized form 4:2)  (cytosol)

Respiration
1. Polyphosphate kinase (PPK2r)
   ATP + Diphosphate => ADP + Inorganic triphosphate  (cytosol)
   Genes: WP_047999066.1 or WP_048000293.1
2. Polyphosphate kinase (PPKr)
   ATP + Phosphate => ADP + Diphosphate  (cytosol)
   Genes: WP_048000293.1

Vitamin B6 metabolism
1. Pyridoxine oxidase (PYDXNO), EC 1.4.3.5
   O2 + Pyridoxine => Hydrogen peroxide + Pyridoxal  (cytosol)

Pentose and glucuronate interconversions
1. Ribitol transport in via proton symporter (Rbtt2)
   H+ [extracellular space] + Ribitol [extracellular space] => H+ [cytosol] + Ribitol [cytosol]
2. Ribitol dehydrogenase (RBTDG), EC 1.1.1.56
   NAD+ + Ribitol <=> H+ + NADH + D-Ribulose  (cytosol)
   Genes: WP_048000714.1

Alanine, aspartate and glutamate metabolism
1. Serine-pyruvate aminotransferase (SPTc), EC 2.6.1.51
   Pyruvate + L-Serine <=> L-Alanine + Hydroxypyruvate  (cytosol)
   Genes: WP_047998959.1

Lipopolysaccharide biosynthesis
1. DTDP-4-dehydrorhamnose reductase (TDPDRRr), EC 1.1.1.133
   DTDP-L-rhamnose + NADP+ <=> DTDP-4-dehydro-6-deoxy-L-mannose + H+ + NADPH  (cytosol)
   Genes: WP_047999278.1

Thiamine metabolism
1. Thiaminase (TMN), EC 3.5.99.2
   H2O + Thiamin => 4-Amino-5-hydroxymethyl-2-methylpyrimidine + 4-Methyl-5-(2-hydroxyethyl)-thiazole + H+  (cytosol)

Tryptophan metabolism
1. Tryptophan transaminase (TRPTA), EC 2.6.1.27
   2-Oxoglutarate + L-Tryptophan <=> L-Glutamate + Indolepyruvate  (cytosol)
   Genes: WP_048000599.1 or WP_048000790.1

Aminosugar metabolism
1. UDP-N-acetyl-D-glucosamine 2-epimerase (Hydrolysis) (UAG2EMA), EC 5.1.3.7
   H2O + UDP-N-acetyl-D-glucosamine => N-Acetyl-D-mannosamine + H+ + UDP  (cytosol)
   Genes: WP_047999264.1